One subsystem of AGORA2 Parabacteroides johnsonii CL02T12C29, a genome-scale metabolic model of Parabacteroides johnsonii CL02T12C29, version 2.01: 5 reactions and 2 genes.
Reactions are grouped by the subsystem they have in other AGORA2 strains.

1. 1,7-dimethylxanthine:oxygen oxidoreductase
   H2O + O2 + Paraxanthine => 1,7-Dimethyluric acid + Hydrogen peroxide  (cytoplasm)
   Genes: WP_008154013.1

2. 1-methylxanthine:oxygen oxidoreductase
   1-Methylxanthine + H2O + O2 => 1-Methyluric acid + Hydrogen peroxide  (cytoplasm)
   Genes: WP_008154013.1

3. 3,7-dimethylxanthine:oxygen oxidoreductase
   3,7-Dimethylxanthine + H2O + O2 => 3,7-Dimethyluric acid + Hydrogen peroxide  (cytoplasm)
   Genes: WP_008154013.1

4. Caffeate carboxy-lyase
   trans-caffeate + H+ <=> 3,4-Dihydroxystyrene + CO2  (cytoplasm)
   Genes: WP_008157496.1

5. 7-methylxanthine:oxygen oxidoreductase
   7-Methylxanthine + H2O + O2 => 7-Methyluric acid + Hydrogen peroxide  (cytoplasm)
   Genes: WP_008154013.1

Genes: WP_008154013.1, WP_008157496.1

Subsystem: Caffeine metabolism